Starch and sucrose metabolism in Aeromonas bestiarum
Subsystem of Aeromonas_bestiarum_S9_bc9_testmultiplegenomes (TheMEMOLab/SalmonMicrobialGenomeAtlas_SMGA), a genome-scale metabolic model of Aeromonas bestiarum. It holds 16 reactions and 8 genes.

1. 2-Deoxy-D-glucose 6-phosphate phosphohydrolase (2DOXG6PP), EC 3.1.3.68
   2-Deoxy-D-glucose 6-phosphate + Water ⇌ 2-deoxy-D-glucose + proton + hydrogenphosphate  (cytosol)
   Genes: Aeromonas_bestiarum_S9_bc9__testmultiplegenomes.RAST.CDS.1505

2. 1,4-beta-D-Glucan glucohydrolase (BGLA), EC 3.2.1.21, 3.2.1.74
   cellobiose + Water → 2 D-glucose  (cytosol)
   Genes: Aeromonas_bestiarum_S9_bc9__testmultiplegenomes.RAST.CDS.857

3. Maltose phosphorylase (MLTP4)
   Maltose + hydrogenphosphate ⇌ beta D-Glucose 1-phosphate + D-glucose  (cytosol)
   Genes: Aeromonas_bestiarum_S9_bc9__testmultiplegenomes.RAST.CDS.1190

4. trehalose-6-phosphate hydrolase (TRE6PH), EC 3.2.1.122, 3.2.1.93
   Water + alpha,alpha-Trehalose 6-phosphate → D-Glucose 6-phosphate + D-glucose  (cytosol)
   Genes: Aeromonas_bestiarum_S9_bc9__testmultiplegenomes.RAST.CDS.4170 or Aeromonas_bestiarum_S9_bc9__testmultiplegenomes.RAST.CDS.313

5. Amylomaltase (maltotriose) (AMALT1), EC 2.4.1.25
   Maltose + maltotriose → D-glucose + Maltotetraose  (cytosol)
   Genes: Aeromonas_bestiarum_S9_bc9__testmultiplegenomes.RAST.CDS.4358

6. Amylomaltase (maltotetraose) (AMALT2), EC 2.4.1.25
   Maltose + Maltotetraose → D-glucose + maltopentaose  (cytosol)
   Genes: Aeromonas_bestiarum_S9_bc9__testmultiplegenomes.RAST.CDS.4358

7. Amylomaltase (maltopentaose) (AMALT3), EC 2.4.1.25
   Maltose + maltopentaose → D-glucose + Maltohexaose  (cytosol)
   Genes: Aeromonas_bestiarum_S9_bc9__testmultiplegenomes.RAST.CDS.4358

8. Amylomaltase (maltohexaose) (AMALT4), EC 2.4.1.25
   Maltose + Maltohexaose → D-glucose + maltoheptaose  (cytosol)
   Genes: Aeromonas_bestiarum_S9_bc9__testmultiplegenomes.RAST.CDS.4358

9. Maltodextrin glucosidase (maltohexaose) (MLTG4), EC 3.2.1.20
   Water + Maltohexaose → D-glucose + maltopentaose  (cytosol)
   Genes: Aeromonas_bestiarum_S9_bc9__testmultiplegenomes.RAST.CDS.3798

10. Maltodextrin glucosidase (maltopentaose) (MLTG3), EC 3.2.1.20, 3.2.1.74
   Water + maltopentaose → D-glucose + Maltotetraose  (cytosol)
   Genes: Aeromonas_bestiarum_S9_bc9__testmultiplegenomes.RAST.CDS.3798

11. Maltodextrin phosphorylase (maltopentaose) (MLTP1), EC 2.4.1.1
   maltopentaose + hydrogenphosphate ⇌ D-Glucose 1-phosphate + Maltotetraose  (cytosol)
   Genes: Aeromonas_bestiarum_S9_bc9__testmultiplegenomes.RAST.CDS.1190

12. Maltodextrin phosphorylase (maltohexaose) (MLTP2), EC 2.4.1.1
   Maltohexaose + hydrogenphosphate ⇌ D-Glucose 1-phosphate + maltopentaose  (cytosol)
   Genes: Aeromonas_bestiarum_S9_bc9__testmultiplegenomes.RAST.CDS.1190

13. maltodextrin phosphorylase (MLTP5)
   Maltotetraose + hydrogenphosphate → D-Glucose 1-phosphate + maltotriose  (cytosol)
   Genes: Aeromonas_bestiarum_S9_bc9__testmultiplegenomes.RAST.CDS.1190

14. Maltodextrin Glucosidase (Maltotriose) (MLTG1), EC 3.2.1.20
   Water + maltotriose → D-glucose + Maltose  (cytosol)
   Genes: Aeromonas_bestiarum_S9_bc9__testmultiplegenomes.RAST.CDS.3798

15. Alpha-Glucosidase (MALT), EC 3.2.1.20
   Water + Maltose → 2 D-glucose  (cytosol)
   Genes: Aeromonas_bestiarum_S9_bc9__testmultiplegenomes.RAST.CDS.3798

16. maltose O-acetyltransferase (MALTATr), EC 2.3.1.79
   Acetyl-CoA + Maltose ⇌ Acetyl-maltose + Coenzyme A  (cytosol)
   Genes: Aeromonas_bestiarum_S9_bc9__testmultiplegenomes.RAST.CDS.3074